Molybdopterin biosynthesis in Oceanibaculum pacificum

Class: Cofactor biosynthesis. Proteins placed by automatic annotation (unreviewed entries).

Member: molybdopterin synthase (EC 2.8.1.12). Genes: AUP43_06960 (A0A154W853)
  2 [molybdopterin-synthase sulfur-carrier protein]-C-terminal-Gly-aminoethanethioate + cyclic pyranopterin phosphate + H2O = molybdopterin + 2 [molybdopterin-synthase sulfur-carrier protein]-C-terminal Gly-Gly + 2 H(+) [RHEA:26333]
Member: molybdopterin molybdotransferase (EC 2.10.1.1). Genes: AUP43_09800 (A0A154W2G9), AUP43_06970 (A0A154W899)
  adenylyl-molybdopterin + molybdate = Mo-molybdopterin + AMP + H(+) [RHEA:35047]
Member: cyclic pyranopterin monophosphate synthase (EC 4.6.1.17). Genes: moaC (AUP43_09805, A0A154W290)
  (8S)-3',8-cyclo-7,8-dihydroguanosine 5'-triphosphate = cyclic pyranopterin phosphate + diphosphate [RHEA:49580]
Other members. Genes: AUP43_06965 (A0A154W851), AUP43_00525 (A0A154WH50)
